Starch and sucrose metabolism in Paucibacter sp. KCTC 42545
Subsystem of KBase model GCF_001477625.1, a genome-scale metabolic model of Paucibacter sp. KCTC 42545. It holds 8 reactions and 6 genes.
The model file names no subsystems; reactions are grouped by the subsystem or pathway that their identifiers have in BiGG, VMH, KEGG or MetaCyc, so a group may be only a fragment of its pathway.

reaction | equation | compartment | EC | gene rule | PMID
maltose glucohydrolase | H2O + Maltose -> 2 D-Glucose | cytosol | 3.2.1.20 | AT984_RS10300 | -
Amylomaltase (maltotetraose) | Maltose + Maltotetraose <-> D-Glucose + Maltopentaose | cytosol | 2.4.1.25, 2.4.1.8, 3.2.1.20 | AT984_RS10315 | -
Amylomaltase (maltopentaose) | Maltose + Maltopentaose <-> D-Glucose + Maltohexaose | cytosol | 2.4.1.25, 2.4.1.8, 3.2.1.20 | AT984_RS10315 | -
Amylomaltase (maltotriose) | Maltose + Amylotriose <-> D-Glucose + Maltotetraose | cytosol | 2.4.1.25, 2.4.1.8, 3.2.1.20 | AT984_RS10315 | -
Maltose alpha-D-glucosylmutase | Maltose <-> TRHL | cytosol | 5.4.99.16 | AT984_RS10305 | -
cellobiose glucohydrolase | H2O + CELB -> 2 beta-D-Glucose | cytosol | 3.2.1.21 | AT984_RS06380 or AT984_RS06440 | -
CTP:alpha-D-glucose-1-phosphate cytidylyltransferase | CTP + Glucose-1-phosphate <-> PPi + CDP-glucose | cytosol | 2.7.7.33 | AT984_RS02220 | -
cellobiose glucohydrolase | H2O + CELB -> 2 D-Glucose | cytosol | 3.2.1.21, 3.2.1.74 | AT984_RS06380 | -